MapMan bin: Protein biosynthesis > organelle machinery > mitochondrial ribosome > large ribosomal subunit proteome > component mtRPL14
Species: Magnolia biondii
Database: MapMan bin assignment (PLAZA 5.0)
Identifier: 17.7.1.1.13
Parent bin: Protein biosynthesis > organelle machinery > mitochondrial ribosome > large ribosomal subunit proteome

Genes assigned to this bin (3):
- MBI19_g14526_MAGBIO
- MBI19_g34081_MAGBIO
- MBI02_g21427_MAGBIO
